One subsystem of EMBL GEMs Micromonospora sediminicola DSM 45794, a genome-scale metabolic model of Micromonospora sediminicola DSM 45794: 6 reactions and 13 genes.
The model file names no subsystems; reactions are grouped by the subsystem or pathway that their identifiers have in BiGG, VMH, KEGG or MetaCyc, so a group may be only a fragment of its pathway.

reaction | equation | compartment | EC | gene rule | PMID
Alanine racemase | L-Alanine ⇌ D-Alanine | cytosol | 5.1.1.1 | WP_091570271.1 | -
L-alanine transaminase | 2-Oxoglutarate + L-Alanine ⇌ L-Glutamate + Pyruvate | cytosol | 2.6.1.2 | WP_091573899.1 or WP_091574352.1 or WP_091579759.1 | -
Aspartate transaminase | 2-Oxoglutarate + L-Aspartate ⇌ L-Glutamate + Oxaloacetate | cytosol | 2.6.1.1 | WP_091573615.1 or WP_091573617.1 or WP_091573914.1 or WP_091577329.1 | -
L-asparaginase | L-Asparagine + H2O → L-Aspartate + Ammonium | cytosol | 3.5.1.38 | WP_091579637.1 | -
Asparagine synthase (glutamine-hydrolysing) | L-Aspartate + ATP + L-Glutamine + H2O → AMP + L-Asparagine + L-Glutamate + H+ + Diphosphate | cytosol | 6.3.5.4 | WP_091573461.1 or WP_091574190.1 or WP_091581892.1 | -
L-aspartate oxidase | L-Aspartate + H2O + O2 → Hydrogen peroxide + Ammonium + Oxaloacetate | cytosol | 1.4.3.2 | WP_091568681.1 | -

Subsystem: Alanine and Aspartate Metabolism